# Glutathione metabolism - Planococcus donghaensis
KEGG pathway pdg00480
Organism: Planococcus donghaensis (Prokaryotes > Bacteria > Bacilli > Planococcus)
Derived from the reference map by orthology, which does not show that the pathway is active here.
Class: Metabolism > Metabolism of other amino acids

Reactions
- L-Glutamate => gamma-L-Glutamyl-L-cysteine. ATP + L-Glutamate + L-Cysteine <=> ADP + Orthophosphate + gamma-L-Glutamyl-L-cysteine (R00894, EC 6.3.2.2). Catalysed by glutamate---cysteine ligase / glutathione synthase: BCM40_06870.
- gamma-L-Glutamyl-L-cysteine => Glutathione. ATP + gamma-L-Glutamyl-L-cysteine + Glycine <=> ADP + Orthophosphate + Glutathione (R00497, EC 6.3.2.3). Catalysed by glutamate---cysteine ligase / glutathione synthase: BCM40_06870.
- 5-Oxoproline => L-Glutamate. ATP + 5-Oxoproline + 2 H2O <=> ADP + Orthophosphate + L-Glutamate (R00251, EC 3.5.2.9). Catalysed by 5-oxoprolinase (ATP-hydrolysing) subunit A: BCM40_14885.
- NADPH + Glutathione disulfide => NADP+ + Glutathione. 2 Glutathione + NADP+ <=> Glutathione disulfide + NADPH + H+ (R00115, EC 1.8.1.7). Catalysed by glutathione reductase (NADPH): BCM40_06825.
- Glutathione => Glutathione disulfide. Hydrogen peroxide + 2 Glutathione <=> Glutathione disulfide + 2 H2O (R00274, EC 1.11.1.9). Catalysed by glutathione peroxidase: BCM40_00735.
- Glutathione => Cys-Gly + L-Glutamate. Glutathione + H2O <=> Cys-Gly + L-Glutamate (R00494, EC 3.4.19.13). Catalysed by gamma-glutamyltranspeptidase / glutathione hydrolase: BCM40_02450.
- Cys-Gly => Glycine + L-Cysteine. Cys-Gly + H2O <=> L-Cysteine + Glycine (R00899, EC 3.4.11.1). Catalysed by leucyl aminopeptidase: BCM40_10685.
- Glutathione + L-Amino acid => (5-L-Glutamyl)-L-amino acid + Cys-Gly. Glutathione + L-Amino acid <=> Cys-Gly + (5-L-Glutamyl)-L-amino acid (R01262, EC 2.3.2.2). Catalysed by gamma-glutamyltranspeptidase / glutathione hydrolase: BCM40_02450.
- R-S-Glutathione => R-S-Cysteinylglycine + L-Glutamate. R-S-Glutathione + H2O <=> R-S-Cysteinylglycine + L-Glutamate (R03916, EC 2.3.2.2). Catalysed by gamma-glutamyltranspeptidase / glutathione hydrolase: BCM40_02450.
- R-S-Cysteinylglycine => S-Substituted L-cysteine + Glycine. R-S-Cysteinylglycine + H2O <=> S-Substituted L-cysteine + Glycine (R04951, EC 3.4.11.1). Catalysed by leucyl aminopeptidase: BCM40_10685.
- NADP+ => NADPH. Isocitrate + NADP+ <=> 2-Oxoglutarate + CO2 + NADPH + H+ (R00267, EC 1.1.1.42). Catalysed by isocitrate dehydrogenase: BCM40_09920.
- NADP+ => NADPH. 6-Phospho-D-gluconate + NADP+ <=> D-Ribulose 5-phosphate + CO2 + NADPH + H+ (R01528, EC 1.1.1.44). Catalysed by 6-phosphogluconate dehydrogenase: BCM40_00635.
- Putrescine => Spermidine. S-Adenosylmethioninamine + Putrescine <=> 5'-Methylthioadenosine + Spermidine (R01920, EC 2.5.1.16). Catalysed by spermidine synthase: BCM40_02960.
- Cadaverine => Aminopropylcadaverine. S-Adenosylmethioninamine + Cadaverine <=> 5'-Methylthioadenosine + Aminopropylcadaverine (R08359, EC 2.5.1.16). Catalysed by spermidine synthase: BCM40_02960.
